Organism: Streptococcus thermophilus. Proteins placed by automatic annotation (unreviewed entries).

Member: glycine hydroxymethyltransferase (EC 2.1.2.1). Genes: glyA (STHERMO_0815, Q5MCK9)
  (6R)-5,10-methylene-5,6,7,8-tetrahydrofolate + glycine + H2O = (6S)-5,6,7,8-tetrahydrofolate + L-serine [RHEA:15481]
Member: methylenetetrahydrofolate reductase (NADH) (EC 1.5.1.54); methylenetetrahydrofolate reductase [NAD(P)H] (EC 1.5.1.20). Genes: metF (Q9ACM5)
  (6S)-5-methyl-5,6,7,8-tetrahydrofolate + NAD(+) = (6R)-5,10-methylene-5,6,7,8-tetrahydrofolate + NADH + H(+) [RHEA:19821]

Pathway: tetrahydrofolate interconversion (one-carbon metabolism) in Streptococcus thermophilus.
